Regulon: IND targets
Species: Arabidopsis thaliana
Database: PlantRegMap
Transcription factor gene: AT4G00120

Targets from ChIP-seq or literature (3):
ADPG1, cox2, SPT
